fibrinolysis pathway
Ictidomys tridecemlineatus, Rat Genome Database Pathway Ontology annotations

The steps leading to the activation of plasminogen and the subsequent breaking down of a fibrin clot - the product of the coagulation cascade.

Identifier: PW:0000481
Parent terms: part of cardiovascular system homeostasis pathway
Evidence codes: ISO sequence orthology

Genes annotated directly (12):
- Cpb2 (carboxypeptidase B2): ISO PMID:26149056
- Fga (fibrinogen alpha chain): ISO PMID:26149056
- Fgb (fibrinogen beta chain): ISO PMID:26149056
- Fgg (fibrinogen gamma chain): ISO PMID:26149056
- Plat (plasminogen activator, tissue type): ISO PMID:26149056
- Plau (plasminogen activator, urokinase): ISO PMID:26149056
- Plg (plasminogen): ISO PMID:26149056
- Serpina5 (serpin family A member 5): ISO PMID:26149056
- Serpinb2 (serpin family B member 2): ISO PMID:26149056
- Serpine1 (serpin family E member 1): ISO PMID:26149056
- Serpine2 (serpin family E member 2): ISO PMID:26149056
- Serpinf2 (serpin family F member 2): ISO PMID:26149056
